A KEGG organism pathway
Organism: Novosphingobium capsulatum (Prokaryotes > Bacteria > Alphaproteobacteria > Novosphingobium)
The steps and any description are KEGG's general ones. This genome's genes are matched to them by orthology.
Only part of this genome's gene assignments is listed here.

Genes:
  ligA (U0041_12810): DNA ligase (NAD+) [K01972; EC 6.5.1.2]
  dnaG (U0041_14055): DNA primase [K02316; EC 2.7.7.101]
  polA (U0041_01950): DNA polymerase I [K02335; EC 2.7.7.7]
  dnaE (U0041_12680): DNA polymerase III subunit alpha [K02337; EC 2.7.7.7]
  dnaN (U0041_08495): DNA polymerase III subunit beta [K02338; EC 2.7.7.7]
  U0041_11740: DNA polymerase III subunit delta' [K02341; EC 2.7.7.7]
  dnaQ (U0041_02230): DNA polymerase III subunit epsilon [K02342; EC 2.7.7.7]

Name of this pathway: DNA replication - Novosphingobium capsulatum
KEGG pathway ncp03030
Class: Genetic Information Processing > Replication and repair
